Succinyl-CoA degradation in Piliocolobus tephrosceles

Class: Ketone metabolism. Proteins placed by automatic annotation (unreviewed entries).

Sub-pathway: acetoacetyl-CoA from succinyl-CoA
Step 1 of 1: 3-oxoacid CoA-transferase (EC 2.8.3.5). Genes: OXCT1 (A0A8C9HG17)
  a 3-oxo acid + succinyl-CoA = a 3-oxoacyl-CoA + succinate [RHEA:24564]
  acetoacetate + succinyl-CoA = acetoacetyl-CoA + succinate [RHEA:25480]
